Pathway: map04900 - Penicillium digitatum
KEGG pathway pdp04900
Organism: Penicillium digitatum (Eukaryotes > Fungi > Ascomycetes > Eurotiomycetes)
Genes are placed on KEGG's reference pathway by orthology. The organism may not use every step.

## Genes
PDIP_50180: Triglyceride lipase-cholesterol esterase, putative [K01052; EC 3.1.1.13]
PDIP_44800: acylglycerol lipase [K01054; EC 3.1.1.23]
PDIP_49220: GTP cyclohydrolase I, putative [K01495; EC 3.5.4.16]
PDIP_67610: Aromatic-L-amino-acid decarboxylase, putative [K01593; EC 4.1.1.28, 4.1.1.105]
PDIP_18790: Glycogen synthase kinase (Skp1), putative [K03083; EC 2.7.11.26]
PDIP_26120: Heat shock 70 kDa protein [K03283]
PDIP_85580: Heat shock protein [K03283]
PDIP_54950: Heat shock protein 90 [K04079]
PDIP_45490: MAP kinase MpkB [K04371; EC 2.7.11.24]
PDIP_59440: G protein complex beta subunit SfaD [K04536]
PDIP_26460: Heterotrimeric G-protein alpha subunit [K04630]
PDIP_27950: G protein alpha subunit [K04630]
PDIP_72250: Histone deacetylase RpdA/Rpd3 [K06067; EC 3.5.1.98]
PDIP_64280: Tor [K07203; EC 2.7.11.1]
PDIP_27420: Tubulin beta, putative [K07375]
PDIP_56860: RNA polymerase II holoenzyme/mediator complex component Rgr1, putative [K15156]
